Organism: Saccharomonospora piscinae. Proteins placed by automatic annotation (unreviewed entries).

Sub-pathway: D-glyceraldehyde 3-phosphate and beta-D-fructose 6-phosphate from D-ribose 5-phosphate and D-xylulose 5-phosphate (non-oxidative stage)
Step 2 of 3: transaldolase (EC 2.2.1.2). Genes: tal (B1813_04210, A0A1V9A9Z2)
  D-sedoheptulose 7-phosphate + D-glyceraldehyde 3-phosphate = D-erythrose 4-phosphate + beta-D-fructose 6-phosphate [RHEA:17053]

Sub-pathway: D-ribulose 5-phosphate from D-glucose 6-phosphate (oxidative stage)
Step 1 of 3: glucose-6-phosphate dehydrogenase (NADP(+)) (EC 1.1.1.49); glucose-6-phosphate dehydrogenase [NAD(P)(+)] (EC 1.1.1.363). Genes: zwf (B1813_04220, A0A1V9A9P1)
  D-glucose 6-phosphate + NADP(+) = 6-phospho-D-glucono-1,5-lactone + NADPH + H(+) [RHEA:15841]
Step 2 of 3: 6-phosphogluconolactonase (EC 3.1.1.31). Genes: pgl (B1813_04235, A0A1V9A9K8)
  6-phospho-D-glucono-1,5-lactone + H2O = 6-phospho-D-gluconate + H(+) [RHEA:12556]
Step 3 of 3: phosphogluconate dehydrogenase (NADP(+)-dependent, decarboxylating) (EC 1.1.1.44). Genes: B1813_12480 (A0A1V9A720)
  6-phospho-D-gluconate + NADP(+) = D-ribulose 5-phosphate + CO2 + NADPH [RHEA:10116]

Pathway: pentose phosphate pathway (carbohydrate degradation) in Saccharomonospora piscinae.
